External stimuli response > pathogen > defense mechanisms > systemic acquired resistance (SAR) > pipecolic acid metabolism > pipecolate oxidase (SOX)
Eucalyptus grandis, MapMan bin assignment (PLAZA 5.0)

Identifier: 26.9.3.1.5.4
Parent bin: External stimuli response > pathogen > defense mechanisms > systemic acquired resistance (SAR) > pipecolic acid metabolism

Genes assigned to this bin (3):
- LOC104438387 (probable sarcosine oxidase)
- LOC104438386 (probable sarcosine oxidase)
- LOC104438385 (probable sarcosine oxidase)
